Organism: Silvanigrella paludirubra. Proteins placed by automatic annotation (unreviewed entries).

Sub-pathway: ADP-L-glycero-beta-D-manno-heptose from D-glycero-beta-D-manno-heptose 7-phosphate
Step 1 of 4: D-glycero-beta-D-manno-heptose-7-phosphate kinase (EC 2.7.1.167); D-glycero-beta-D-manno-heptose 1-phosphate adenylyltransferase (EC 2.7.7.70). Genes: rfaE2 (GCL60_06445, A0A6N6VYG3)
  D-glycero-beta-D-manno-heptose 7-phosphate + ATP = D-glycero-beta-D-manno-heptose 1,7-bisphosphate + ADP + H(+) [RHEA:27473]
  D-glycero-beta-D-manno-heptose 1-phosphate + ATP + H(+) = ADP-D-glycero-beta-D-manno-heptose + diphosphate [RHEA:27465]

Pathway: ADP-L-glycero-beta-D-manno-heptose biosynthesis (nucleotide-sugar biosynthesis) in Silvanigrella paludirubra.
